Pentose phosphate pathway in Candidatus Pantoea varia

Class: Carbohydrate degradation. Proteins placed by automatic annotation (unreviewed entries).

Sub-pathway: D-ribose 5-phosphate from D-ribulose 5-phosphate (non-oxidative stage)
Step 1 of 1: ribose-5-phosphate isomerase (EC 5.3.1.6). Genes: rpiA (SAMN05428971_3480, A0A1I5FYU9)
  aldehydo-D-ribose 5-phosphate = D-ribulose 5-phosphate [RHEA:14657]

Sub-pathway: D-glyceraldehyde 3-phosphate and beta-D-fructose 6-phosphate from D-ribose 5-phosphate and D-xylulose 5-phosphate (non-oxidative stage)
Step 2 of 3: transaldolase (EC 2.2.1.2). Genes: tal (SAMN05428971_0185, A0A1I4WIX2), tal (SAMN05428971_2545, A0A1I5D1H0)
  D-sedoheptulose 7-phosphate + D-glyceraldehyde 3-phosphate = D-erythrose 4-phosphate + beta-D-fructose 6-phosphate [RHEA:17053]

Sub-pathway: D-ribulose 5-phosphate from D-glucose 6-phosphate (oxidative stage)
Step 1 of 3: glucose-6-phosphate dehydrogenase (NADP(+)) (EC 1.1.1.49); glucose-6-phosphate dehydrogenase [NAD(P)(+)] (EC 1.1.1.363). Genes: zwf (SAMN05428971_0768, A0A1I4XMA2)
  D-glucose 6-phosphate + NADP(+) = 6-phospho-D-glucono-1,5-lactone + NADPH + H(+) [RHEA:15841]
Step 2 of 3: 6-phosphogluconolactonase (EC 3.1.1.31). Genes: pgl (SAMN05428971_1829, A0A1I4ZZM5)
  6-phospho-D-glucono-1,5-lactone + H2O = 6-phospho-D-gluconate + H(+) [RHEA:12556]
Step 3 of 3: phosphogluconate dehydrogenase (NADP(+)-dependent, decarboxylating) (EC 1.1.1.44). Genes: SAMN05428971_0496 (A0A1I4X2V6)
  6-phospho-D-gluconate + NADP(+) = D-ribulose 5-phosphate + CO2 + NADPH [RHEA:10116]
